Protein lipoylation via exogenous pathway in Aspergillus felis

Class: Protein modification. Proteins placed by automatic annotation (unreviewed entries).

Other members. Genes: CNMCM7691_005531 (A0A8H6QEZ8)
